One subsystem of EMBL GEMs Flavihumibacter solisilvae 3 3, a genome-scale metabolic model of Flavihumibacter solisilvae 3 3: 8 reactions and 9 genes.
The model file names no subsystems; reactions are grouped by the subsystem or pathway that their identifiers have in BiGG, VMH, KEGG or MetaCyc, so a group may be only a fragment of its pathway.

1. Aconitase, EC 4.2.1.3
   Citrate <-> Isocitrate  (cytosol)
   Genes: WP_039142392.1

2. Isocitrate dehydrogenase (NADP), EC 1.1.1.42
   Isocitrate + NADP+ <-> 2-Oxoglutarate + CO2 + NADPH  (cytosol)
   Genes: WP_039144702.1

3. 2 oxoglutarate decarboxylase, EC 4.1.1.71
   2-Oxoglutarate + H+ -> CO2 + Succinic semialdehyde  (cytosol)
   Genes: WP_039137690.1

4. Oxoglutarate dehydrogenase (dihydrolipoamide S-succinyltransferase), EC 2.3.1.61
   CoA + S Succinyldihydrolipoamide -> Succinyl-CoA + Dihydrolipoamide  (cytosol)
   Genes: WP_039137691.1

5. Succinyl-CoA synthetase (ADP-forming), EC 6.2.1.5
   ATP + CoA + Succinate <-> ADP + Phosphate + Succinyl-CoA  (cytosol)
   Genes: WP_039141912.1 and WP_039144409.1

6. Fumarate reductase, EC 1.3.99.1
   2-Demethylmenaquinol 8 + Fumarate -> 2-Demethylmenaquinone 8 + Succinate  (cytosol)

7. Fumarase, EC 4.2.1.2
   Fumarate + H2O <-> L-Malate  (cytosol)
   Genes: WP_039138231.1

8. Malate dehydrogenase, EC 1.1.1.37
   L-Malate + NAD+ <-> H+ + NADH + Oxaloacetate  (cytosol)
   Genes: WP_039137705.1 or WP_039142436.1

Genes: WP_039142392.1, WP_039137691.1, WP_039138231.1, WP_039144702.1, WP_039137705.1, WP_039142436.1, WP_039137690.1, WP_039141912.1, WP_039144409.1

Subsystem: Citric Acid Cycle